Pathway: Propanoate metabolism - Enterobacteriaceae bacterium S05
KEGG pathway ebu00640
Organism: Enterobacteriaceae bacterium S05 (Prokaryotes > Bacteria > Enterobacteria > unclassified Enterobacteriaceae)
Genes are placed on KEGG's reference pathway by orthology. The organism may not use every step.
Class: Metabolism > Carbohydrate metabolism

Reactions:
  Propenoyl-CoA <=> 3-Hydroxypropionyl-CoA. 3-Hydroxypropionyl-CoA <=> Propenoyl-CoA + H2O (R03045, EC 4.2.1.17). Catalysed by enoyl-CoA hydratase: CUC76_03680; 3-hydroxyacyl-CoA dehydrogenase / enoyl-CoA hydratase / 3-hydroxybutyryl-CoA epimerase: CUC76_22750; 3-hydroxyacyl-CoA dehydrogenase / enoyl-CoA hydratase / 3-hydroxybutyryl-CoA epimerase / enoyl-CoA isomerase: fadB (CUC76_14410).
  3-Oxopropanoate => Acetyl-CoA. 3-Oxopropanoate + CoA + NAD+ <=> Acetyl-CoA + CO2 + NADH + H+ (R00705, EC 1.2.1.18, 1.2.1.27). Catalysed by malonate-semialdehyde dehydrogenase (acetylating) / methylmalonate-semialdehyde dehydrogenase: mmsA (CUC76_12700).
  3-Oxopropanoate => Acetyl-CoA. 3-Oxopropanoate + CoA + NADP+ <=> Acetyl-CoA + CO2 + NADPH + H+ (R00706, EC 1.2.1.18). Catalysed by malonate-semialdehyde dehydrogenase (acetylating) / methylmalonate-semialdehyde dehydrogenase: mmsA.
  (Z)-But-2-ene-1,2,3-tricarboxylate <=> (2S,3R)-3-Hydroxybutane-1,2,3-tricarboxylate. (2S,3R)-3-Hydroxybutane-1,2,3-tricarboxylate <=> (Z)-But-2-ene-1,2,3-tricarboxylate + H2O (R04425, EC 4.2.1.99). Catalysed by aconitate hydratase 2 / 2-methylisocitrate dehydratase: acnB (CUC76_11010); aconitate hydratase A / 2-methylisocitrate dehydratase: acnA (CUC76_04325).
  (2S,3R)-3-Hydroxybutane-1,2,3-tricarboxylate <=> Succinate. (2S,3R)-3-Hydroxybutane-1,2,3-tricarboxylate <=> Pyruvate + Succinate (R00409, EC 4.1.3.30). Catalysed by isocitrate/methylisocitrate lyase: CUC76_14100.
  Propanoyl-CoA <=> Propionyladenylate. Propionyladenylate + CoA <=> AMP + Propanoyl-CoA (R00926, EC 6.2.1.1). Catalysed by acetyl-CoA synthetase: acs (CUC76_13685).
  Propionyladenylate <=> Propanoate. ATP + Propanoate <=> Diphosphate + Propionyladenylate (R01354, EC 6.2.1.1). Catalysed by acetyl-CoA synthetase: acs.
  Propanoyl phosphate <=> Propanoyl-CoA. Propanoyl-CoA + Orthophosphate <=> Propanoyl phosphate + CoA (R00921, EC 2.3.1.222, 2.3.1.8). Catalysed by phosphate acetyltransferase: CUC76_22930; phosphate propanoyltransferase: CUC76_20250; putative phosphotransacetylase: CUC76_12270.
  2-Oxobutanoate <=> Propanoyl-CoA. 2-Oxobutanoate + CoA <=> Propanoyl-CoA + Formate (R06987, EC 2.3.1.54). Catalysed by formate C-acetyltransferase: pflB (CUC76_06645), pflB (CUC76_25150).
  Enzyme N6-(dihydrolipoyl)lysine => Enzyme N6-(lipoyl)lysine. Enzyme N6-(dihydrolipoyl)lysine + NAD+ <=> Enzyme N6-(lipoyl)lysine + NADH + H+ (R07618, EC 1.8.1.4). Catalysed by dihydrolipoyl dehydrogenase: lpdA (CUC76_10275), lpdA (CUC76_11035).
  Propanoate <=> Propanoyl phosphate. ATP + Propanoate <=> ADP + Propanoyl phosphate (R01353, EC 2.7.2.1, 2.7.2.15). Catalysed by acetate kinase: CUC76_22935; propionate kinase: CUC76_25145; propionate kinase: CUC76_20200.
  Propenoyl-CoA => Propanoyl-CoA. Propanoyl-CoA + NADP+ <=> Propenoyl-CoA + NADPH + H+ (R00919, EC 1.3.1.-). Catalysed by acrylyl-CoA reductase (NADPH): CUC76_24255.
  beta-Alanine <=> 3-Oxopropanoate. beta-Alanine + 2-Oxoglutarate <=> 3-Oxopropanoate + L-Glutamate (R00908, EC 2.6.1.19). Catalysed by 4-aminobutyrate aminotransferase: CUC76_17140; 4-aminobutyrate aminotransferase / (S)-3-amino-2-methylpropionate transaminase / 5-aminovalerate transaminase: CUC76_10320.
  Acetyl-CoA => Malonyl-CoA. ATP + Acetyl-CoA + HCO3- <=> ADP + Orthophosphate + Malonyl-CoA (R00742, EC 6.4.1.2). Catalysed by acetyl-CoA carboxylase, biotin carboxylase subunit: accC (CUC76_17970); acetyl-CoA carboxylase carboxyl transferase subunit alpha: CUC76_10620; acetyl-CoA carboxylase carboxyl transferase subunit beta: CUC76_22835; acetyl-CoA carboxylase biotin carboxyl carrier protein: accB (CUC76_17975).
  (S)-Methylmalonate semialdehyde => Propanoyl-CoA. (S)-Methylmalonate semialdehyde + CoA + NAD+ <=> Propanoyl-CoA + CO2 + NADH + H+ (R00935, EC 1.2.1.27). Catalysed by malonate-semialdehyde dehydrogenase (acetylating) / methylmalonate-semialdehyde dehydrogenase: mmsA.
  Succinate <=> Succinyl-CoA. ATP + Succinate + CoA <=> ADP + Orthophosphate + Succinyl-CoA (R00405, EC 6.2.1.5). Catalysed by succinyl-CoA synthetase alpha subunit: CUC76_07670; succinyl-CoA synthetase beta subunit: CUC76_07675.
  2-Hydroxybutanoic acid <=> 2-Oxobutanoate. 2-Hydroxybutanoic acid + NAD+ <=> 2-Oxobutanoate + NADH + H+ (R01000, EC 1.1.1.27). Catalysed by L-lactate dehydrogenase: CUC76_02820.
  Glycerone phosphate => Methylglyoxal. Glycerone phosphate <=> Methylglyoxal + Orthophosphate (R01016, EC 4.2.3.3). Catalysed by methylglyoxal synthase: mgsA (CUC76_06365).
  Methylglyoxal => Hydroxyacetone. Methylglyoxal + NADPH + H+ <=> Hydroxyacetone + NADP+ (R02528, EC 1.1.1.-). Catalysed by NADP-dependent alcohol dehydrogenase: CUC76_19145.
  Hydroxyacetone => Propane-1,2-diol. Propane-1,2-diol + NAD+ <=> Hydroxyacetone + NADH + H+ (R10717, EC 1.1.1.6). Catalysed by glycerol dehydrogenase: gldA (CUC76_14915), gldA (CUC76_18845).
  Propane-1,2-diol <=> (S)-Lactaldehyde. Propane-1,2-diol + NAD+ <=> (S)-Lactaldehyde + NADH + H+ (R02257, EC 1.1.1.77). Catalysed by lactaldehyde reductase: CUC76_20490.
  (S)-Lactaldehyde <=> Methylglyoxal. (S)-Lactaldehyde + NAD+ <=> Methylglyoxal + NADH + H+ (R10715, EC 1.1.1.6). Catalysed by glycerol dehydrogenase: gldA.
  Propane-1,2-diol => Propanal. Propane-1,2-diol <=> Propanal + H2O (R02376, EC 4.2.1.28). Catalysed by propanediol dehydratase large subunit: pduC (CUC76_20285); propanediol dehydratase medium subunit: pduD (CUC76_20280); propanediol dehydratase small subunit: CUC76_20275.
  Propanal => Propane-1-ol. Propane-1-ol + NAD+ <=> Propanal + NADH + H+ (R02377, EC 1.1.1.202). Catalysed by 1-propanol dehydrogenase: CUC76_20225.
  Propanal => Propanoyl-CoA. Propanal + NAD+ + CoA <=> Propanoyl-CoA + NADH + H+ (R09097, EC 1.2.1.87). Catalysed by propionaldehyde dehydrogenase: CUC76_20230.
